Pathway: Protein export - Tenuifilum thalassicum
KEGG pathway ttz03060
Organism: Tenuifilum thalassicum (Prokaryotes > Bacteria > Bacteroidota > Tenuifilum)
The steps and any description are KEGG's general ones. This genome's genes are matched to them by orthology.
Class: Genetic Information Processing > Folding, sorting and degradation

The protein export is the active transport of proteins from the cytoplasm to the exterior of the cell, or to the periplasmic compartment in Gram-negative bacteria. The sec dependent pathway is the general protein export system that transports newly synthesized proteins into or across the cell membrane. The translocation channel is formed from a conserved trimeric membrane protein complex, called the Sec61/SecY complex. The twin-arginine translocation (Tat) pathway is another protein transport system that transports folded proteins in bacteria, archaea, and chloroplasts. Many Tat systems comprise three functionally different membrane proteins, TatA, TatB, and TatC, but TatA and TatE seem to have overlapping functions, with TatA having by far the more important role.

Genes
  secY (FHG85_11330): preprotein translocase subunit SecY [K03076]
  secE (FHG85_04415): preprotein translocase subunit SecE [K03073]
  secG (FHG85_11730): preprotein translocase subunit SecG [K03075]
  FHG85_02275: protein translocase subunit SecDF [K12257]
  yajC (FHG85_07480): preprotein translocase subunit YajC [K03210]
  yidC (FHG85_05315): membrane protein insertase YidC [K03217]
  secA (FHG85_07285): preprotein translocase subunit SecA [K03070; EC 7.4.2.8]
  FHG85_07300: signal recognition particle protein [K03106; EC 3.6.5.4]
  ffs (FHG85_10805): signal recognition particle sRNA small type [K01983]
  ftsY (FHG85_06795): signal recognition particle-docking protein FtsY [K03110]
  FHG85_10935: hypothetical protein [K03116]
  FHG85_01210: twin-arginine translocase TatA/TatE family subunit [K03116]
  tatC (FHG85_08685): twin-arginine translocase subunit TatC [K03118]
  lepB (FHG85_09175): signal peptidase I [K03100; EC 3.4.21.89]
  FHG85_00375: lipoprotein signal peptidase [K03101; EC 3.4.23.36]
